TMED10: predicted functional interactions
Reactome functional interaction network. Organism: Homo sapiens.

- TMED10 has a predicted functional interaction (classifier score) with ARFRP1 (0.89), LMAN1 (0.95), LMAN2 (0.94), LMAN2L (0.89), PREB (0.89), RAB2A (0.91), SCYL1 (0.89), SEC23B (0.90), TMED1 (0.92), TMED4 (0.96), TMED5 (0.92), VAPA (0.89), VAPB (0.89), YIF1A (0.89).